One subsystem of EMBL GEMs Planococcus rifietoensis M8, a genome-scale metabolic model of Planococcus rifietoensis M8: 3 reactions and 3 genes.
The model file names no subsystems; reactions are grouped by the subsystem or pathway that their identifiers have in BiGG, VMH, KEGG or MetaCyc, so a group may be only a fragment of its pathway.

1. Adenylate kinase (Inorganic triphosphate), EC 2.7.4.3
   AMP + Inorganic triphosphate <=> ADP + Diphosphate  (cytosol)
   Genes: WP_058382145.1

2. CMP deaminase, EC 3.5.4.12
   CMP + H+ + H2O => Ammonium + UMP  (cytosol)
   Genes: WP_058380948.1

3. CTP synthase  NH3, EC 6.3.4.2
   ATP + Ammonium + UTP => ADP + CTP + 2 H+ + Phosphate  (cytosol)
   Genes: WP_058382943.1

Genes: WP_058382145.1, WP_058380948.1, WP_058382943.1

Subsystem: Nucleotide Metabolism